Monobactam biosynthesis - Priestia megaterium QM B1551
KEGG pathway bmq00261
Organism: Priestia megaterium QM B1551 (Prokaryotes > Bacteria > Bacilli > Priestia)
The steps and any description are KEGG's general ones. This genome's genes are matched to them by orthology.
Class: Metabolism > Biosynthesis of other secondary metabolites

Reactions:
L-Aspartate => 4-Phospho-L-aspartate. ATP + L-Aspartate <=> ADP + 4-Phospho-L-aspartate (R00480, EC 2.7.2.4). Catalysed by aspartate kinase: yclM (BMQ_2133), dapG (BMQ_4138), lysC (BMQ_4727).
Sulfate => Adenylyl sulfate. ATP + Sulfate <=> Diphosphate + Adenylyl sulfate (R00529, EC 2.7.7.4). Catalysed by sulfate adenylyltransferase: sat (BMQ_4930).
Pyruvate + L-Aspartate 4-semialdehyde => (2S,4S)-4-Hydroxy-2,3,4,5-tetrahydrodipicolinate. L-Aspartate 4-semialdehyde + Pyruvate <=> (2S,4S)-4-Hydroxy-2,3,4,5-tetrahydrodipicolinate + H2O (R10147, EC 4.3.3.7). Catalysed by 4-hydroxy-tetrahydrodipicolinate synthase: BMQ_3698, dapA (BMQ_4137).
(2S,4S)-4-Hydroxy-2,3,4,5-tetrahydrodipicolinate => 2,3,4,5-Tetrahydrodipicolinate. 2,3,4,5-Tetrahydrodipicolinate + NAD+ + H2O <=> (2S,4S)-4-Hydroxy-2,3,4,5-tetrahydrodipicolinate + NADH + H+ (R04198, EC 1.17.1.8). Catalysed by 4-hydroxy-tetrahydrodipicolinate reductase: dapB (BMQ_1384).
(2S,4S)-4-Hydroxy-2,3,4,5-tetrahydrodipicolinate => 2,3,4,5-Tetrahydrodipicolinate. 2,3,4,5-Tetrahydrodipicolinate + NADP+ + H2O <=> (2S,4S)-4-Hydroxy-2,3,4,5-tetrahydrodipicolinate + NADPH + H+ (R04199, EC 1.17.1.8). Catalysed by 4-hydroxy-tetrahydrodipicolinate reductase: dapB.

Other genes on the map:
asd (BMQ_4139): aspartate-semialdehyde dehydrogenase [K00133; EC 1.2.1.11]
